Type VI secretion system in Pseudochrobactrum algeriensis

Genome GCF_018436245.1 (Alphaproteobacteria); 1 of 25 orthologous groups present.

- TagO, Type VI secretion system-associated protein TagO/VasI/EvfG (COG6040): KHQ09_RS07150 (WP_213906476.1, 197 aa)
Not found in this genome: TssA (COG3515), TssB (COG3516), TssC (COG3517), TssD (COG3157), TssE (COG3518), TssF (COG3519), TssG (COG3520), TssI (COG3501), TssJ (COG3521), TssK (COG3522), TssL (COG3455), TssM (COG3523), TssN (COG6047), TssO (COG6048), Fha1 (COG3456), PAAR (COG4104), TagF (COG3913), TagJ (COG4455), Tai4 (COG6045), Tsi6 (COG6042), Tsi6 (COG6043), TsiV (COG6046), Tae4 (COG6044), VasL (COG6041)
